L-tryptophan biosynthesis in Salinadaptatus halalkaliphilus

Class: Amino-acid biosynthesis. Proteins placed by automatic annotation (unreviewed entries).

Sub-pathway: L-tryptophan from chorismate
Step 1 of 5: anthranilate synthase (EC 4.1.3.27). Genes: D8Y22_13010 (A0A4S3TL58), trpE (D8Y22_06715, A0A4S3TSL1)
  chorismate + L-glutamine = anthranilate + pyruvate + L-glutamate + H(+) [RHEA:21732]
Step 2 of 5: anthranilate phosphoribosyltransferase (EC 2.4.2.18). Genes: trpD (D8Y22_06705, A0A4S3TN64)
  N-(5-phospho-beta-D-ribosyl)anthranilate + diphosphate = 5-phospho-alpha-D-ribose 1-diphosphate + anthranilate [RHEA:11768]
Step 3 of 5: phosphoribosylanthranilate isomerase (EC 5.3.1.24). Genes: trpF (D8Y22_06710, A0A4V3VLH0)
  N-(5-phospho-beta-D-ribosyl)anthranilate = 1-(2-carboxyphenylamino)-1-deoxy-D-ribulose 5-phosphate [RHEA:21540]
Step 4 of 5: indole-3-glycerol-phosphate synthase (EC 4.1.1.48). Genes: trpC (D8Y22_01765, A0A4S3TQ94)
  1-(2-carboxyphenylamino)-1-deoxy-D-ribulose 5-phosphate + H(+) = (1S,2R)-1-C-(indol-3-yl)glycerol 3-phosphate + CO2 + H2O [RHEA:23476]
Step 5 of 5: tryptophan synthase (EC 4.2.1.20). Genes: trpB (D8Y22_03035, A0A4S3TPI4), trpA (D8Y22_01775, A0A4S3TQA5), trpB (D8Y22_01770, A0A4S3TS83)
  (1S,2R)-1-C-(indol-3-yl)glycerol 3-phosphate + L-serine = D-glyceraldehyde 3-phosphate + L-tryptophan + H2O [RHEA:10532]

Not placed at a step:
Member: isochorismate synthase (EC 5.4.4.2). Genes: D8Y22_10345 (A0A4S3TR03)
  chorismate = isochorismate [RHEA:18985]
